A KEGG organism pathway
Organism: Odobenus rosmarus divergens (Pacific walrus) (Eukaryotes > Animals > Mammals > Carnivora)
Projected from a reference pathway through KEGG orthologs, so not all of it need apply to this organism.

## Reaction sequence 1
Step 1: L-Glutamate => gamma-L-Glutamyl-L-cysteine. ATP + L-Glutamate + L-Cysteine <=> ADP + Orthophosphate + gamma-L-Glutamyl-L-cysteine (R00894, EC 6.3.2.2). Catalysed by glutamate---cysteine ligase catalytic subunit: GCLC (101372808); glutamate---cysteine ligase regulatory subunit: GCLM (101370619).
Step 2: gamma-L-Glutamyl-L-cysteine => Glutathione. ATP + gamma-L-Glutamyl-L-cysteine + Glycine <=> ADP + Orthophosphate + Glutathione (R00497, EC 6.3.2.3). Catalysed by glutathione synthase: GSS (101374260).

## Further reactions
  gamma-L-Glutamyl-L-cysteine => L-Cysteine + 5-Oxoproline. gamma-L-Glutamyl-L-cysteine <=> 5-Oxoproline + L-Cysteine (R02743, EC 4.3.2.9). Catalysed by gamma-glutamylcyclotransferase: GGCT (101381331).
  5-Oxoproline => L-Glutamate. ATP + 5-Oxoproline + 2 H2O <=> ADP + Orthophosphate + L-Glutamate (R00251, EC 3.5.2.9). Catalysed by 5-oxoprolinase (ATP-hydrolysing): OPLAH (101363220).
  NADPH + Glutathione disulfide => NADP+ + Glutathione. 2 Glutathione + NADP+ <=> Glutathione disulfide + NADPH + H+ (R00115, EC 1.8.1.7). Catalysed by glutathione reductase (NADPH): GSR (101367775).
  Glutathione => Glutathione disulfide. Hydrogen peroxide + 2 Glutathione <=> Glutathione disulfide + 2 H2O (R00274, EC 1.11.1.9). Catalysed by glutathione peroxidase: GPX7 (101363994), GPX5 (101372122), GPX8 (101372556), GPX6 (101372614), GPX3 (101381179), GPX1 (101383185), GPX2 (101384545), 101384879.
  Glutathione => Cys-Gly + L-Glutamate. Glutathione + H2O <=> Cys-Gly + L-Glutamate (R00494, EC 3.4.19.13). Catalysed by gamma-glutamyltranspeptidase / glutathione hydrolase: GGT6 (101364020), 101369804, GGT7 (101373963); gamma-glutamyltranspeptidase / glutathione hydrolase / leukotriene-C4 hydrolase: GGT5 (101379030), GGT1 (101379513).
  Cys-Gly => Glycine + L-Cysteine. Cys-Gly + H2O <=> L-Cysteine + Glycine (R00899, EC 3.4.11.1, 3.4.11.2). Catalysed by aminopeptidase N: ANPEP (101377292); cytosol aminopeptidase: LAP3 (101366233).
  Glutathione + L-Amino acid => (5-L-Glutamyl)-L-amino acid + Cys-Gly. Glutathione + L-Amino acid <=> Cys-Gly + (5-L-Glutamyl)-L-amino acid (R01262, EC 2.3.2.2). Catalysed by gamma-glutamyltranspeptidase / glutathione hydrolase: GGT6, 101369804, GGT7; gamma-glutamyltranspeptidase / glutathione hydrolase / leukotriene-C4 hydrolase: GGT5, GGT1.
  (5-L-Glutamyl)-L-amino acid <=> 5-Oxoproline + L-Amino acid (R03749, EC 4.3.2.9). Catalysed by gamma-glutamylcyclotransferase: GGCT.
  Glutathione => Glutathione disulfide. Insulin + 2 Glutathione <=> Reduced insulin + Glutathione disulfide (R02824, EC 1.8.4.2). Catalysed by protein-disulfide reductase (glutathione): TXNDC12 (101386371).
  Glutathione => Glutathione disulfide. Lipid hydroperoxide + 2 Glutathione <=> Lipid + Glutathione disulfide + 2 H2O (R03167, EC 1.11.1.12). Catalysed by phospholipid-hydroperoxide glutathione peroxidase: GPX4 (101377930).
  RX + Glutathione => R-S-Glutathione. RX + Glutathione <=> Halide + R-S-Glutathione (R03522, EC 2.5.1.18). Catalysed by glutathione S-transferase: MGST3 (101364329), GSTM3 (101365935), MGST2 (101368726), 101375310, GSTA4 (101375600), 101376063, GSTO1 (101376323), GSTO2 (101376797), MGST1 (101377040), 101377307, 101377598, 101377874, 101378163, 101379260, 101379552; prostaglandin-H2 D-isomerase / glutathione transferase: HPGDS (101376365); glutathione S-transferase kappa 1: GSTK1 (101383354); glutathione S-transferase P: 101363382, 101363675; glutathione transferase: LANCL1 (101372099).
  R-S-Glutathione => R-S-Cysteinylglycine + L-Glutamate. R-S-Glutathione + H2O <=> R-S-Cysteinylglycine + L-Glutamate (R03916, EC 2.3.2.2). Catalysed by gamma-glutamyltranspeptidase / glutathione hydrolase: GGT6, 101369804, GGT7; gamma-glutamyltranspeptidase / glutathione hydrolase / leukotriene-C4 hydrolase: GGT5, GGT1.
  R-S-Cysteinylglycine => S-Substituted L-cysteine + Glycine. R-S-Cysteinylglycine + H2O <=> S-Substituted L-cysteine + Glycine (R04951, EC 3.4.11.1, 3.4.11.2). Catalysed by aminopeptidase N: ANPEP; cytosol aminopeptidase: LAP3.
  S-Substituted L-cysteine + Acetyl-CoA => S-Substituted N-acetyl-L-cysteine. Acetyl-CoA + S-Substituted L-cysteine <=> CoA + S-Substituted N-acetyl-L-cysteine (R04950, EC 2.3.1.80). Catalysed by N-acetyltransferase 8: NAT8B (101363205).
  Glutathione => Glutathione disulfide. Protein dithiol + Glutathione disulfide <=> Protein disulfide + 2 Glutathione (R03915, EC 1.8.4.2). Catalysed by protein-disulfide reductase (glutathione): TXNDC12.
  Glutathione <=> Cys-Gly + 5-Oxoproline (R11861, EC 4.3.2.7). Catalysed by glutathione-specific gamma-glutamylcyclotransferase: CHAC2 (101364510), CHAC1 (101379224).
  Glutathione => Glutathione disulfide. 2 Glutathione + ROOH <=> Glutathione disulfide + H2O + ROH (R12578, EC 1.11.1.27). Catalysed by peroxiredoxin 6: PRDX6 (101376070).
  Spermidine => Spermine. S-Adenosylmethioninamine + Spermidine <=> 5'-Methylthioadenosine + Spermine (R02869, EC 2.5.1.22). Catalysed by spermine synthase: SMS (101364730), 101371201.
  Tryparedoxin => Tryparedoxin disulfide. 2'-Deoxyribonucleoside diphosphate + Tryparedoxin disulfide + H2O <=> Ribonucleoside diphosphate + Tryparedoxin (R08363, EC 1.17.4.1). Catalysed by ribonucleoside-diphosphate reductase subunit M1: RRM1 (101383805); ribonucleoside-diphosphate reductase subunit M2: RRM2 (101376333), RRM2B (101382329), 101386058, 101386612.
  Trypanothione => Trypanothione disulfide. 2'-Deoxyribonucleoside diphosphate + Trypanothione disulfide + H2O <=> Ribonucleoside diphosphate + Trypanothione (R08364, EC 1.17.4.1). Catalysed by ribonucleoside-diphosphate reductase subunit M1: RRM1; ribonucleoside-diphosphate reductase subunit M2: RRM2, RRM2B, 101386058, 101386612.
  NADP+ => NADPH. Isocitrate + NADP+ <=> 2-Oxoglutarate + CO2 + NADPH + H+ (R00267, EC 1.1.1.42). Catalysed by isocitrate dehydrogenase: IDH2 (101375922), IDH1 (101378362).
  NADP+ => NADPH. 6-Phospho-D-gluconate + NADP+ <=> D-Ribulose 5-phosphate + CO2 + NADPH + H+ (R01528, EC 1.1.1.44). Catalysed by 6-phosphogluconate dehydrogenase: PGD (101385835).
  NADP+ => NADPH. beta-D-Glucose 6-phosphate + NADP+ <=> D-Glucono-1,5-lactone 6-phosphate + NADPH + H+ (R02736, EC 1.1.1.363, 1.1.1.49). Catalysed by glucose-6-phosphate 1-dehydrogenase: G6PD (101384675).
  L-Ornithine => Putrescine. L-Ornithine <=> Putrescine + CO2 (R00670, EC 4.1.1.17). Catalysed by ornithine decarboxylase: 101367179, ODC1 (101375756), 101382540.
  Putrescine => Spermidine. S-Adenosylmethioninamine + Putrescine <=> 5'-Methylthioadenosine + Spermidine (R01920, EC 2.5.1.16). Catalysed by spermidine synthase: SRM (101363066).
  Cadaverine => Aminopropylcadaverine. S-Adenosylmethioninamine + Cadaverine <=> 5'-Methylthioadenosine + Aminopropylcadaverine (R08359, EC 2.5.1.16). Catalysed by spermidine synthase: SRM.

Name of this pathway: Glutathione metabolism - Odobenus rosmarus divergens (Pacific walrus)
KEGG pathway oro00480
Class: Metabolism > Metabolism of other amino acids

## Modules complete in this genome
  Glutathione biosynthesis, glutamate => glutathione (M00118)
